Lipids in Desulfitobacterium dehalogenans ATCC 51507
Subsystem of EMBL GEMs Desulfitobacterium dehalogenans ATCC 51507, a genome-scale metabolic model of Desulfitobacterium dehalogenans ATCC 51507. It holds 7 reactions and 8 genes.
The model file names no subsystems; reactions are grouped by the subsystem or pathway that their identifiers have in BiGG, VMH, KEGG or MetaCyc, so a group may be only a fragment of its pathway.

- Acetyl-CoA + Decanoyl CoA ⇌ 3-Oxododecanoyl-CoA + CoA in the cytosol. Acetyl CoA C acyltransferase  decanoyl CoA (EC 2.3.1.16), encoded by WP_014795629.1.
- Acetyl-CoA + Dodecanoyl CoA n C120CoA ⇌ 3-Oxotetradecanoyl-CoA + CoA in the cytosol. Acetyl CoA C acyltransferase  dodecanoyl CoA, encoded by WP_014795629.1.
- O2 + 2 2-Methylbutanoyl-CoA → 2 H2O + 2 Trans-2-Methylbut-2-enoyl-CoA in the cytosol. Acyl CoA dehydrogenase  2 methylbutnoyl CoA (EC 1.3.99.2), encoded by WP_014795350.1 or WP_014795628.1.
- NAD+ + Decanoyl CoA ⇌ Trans-Dec-2-enoyl-CoA + H+ + NADH in the cytosol. Acyl CoA dehydrogenase  decanoyl CoA (EC 1.1.1, 1.3.99.3), encoded by WP_014794144.1 or WP_014794146.1.
- NAD+ + Dodecanoyl CoA n C120CoA ⇌ H+ + NADH + Trans Dodec 2 enoyl CoA in the cytosol. Acyl CoA dehydrogenase  dodecanoyl CoA, encoded by WP_014794144.1 or WP_014794146.1.
- NAD+ + 3-Hydroxy-2-methylpropanoate → H+ + NADH + S Methylmalonate semialdehyde in the cytosol. 3 hydroxyacyl CoA dehydrogenase, encoded by WP_014795630.1.
- Acetyl-CoA + 17 H+ + 6 Malonyl-CoA + 12 NADPH → 6 CO2 + 7 CoA + 5 H2O + 12 NADP+ + Tetradecanoate (n-C14:0) in the cytosol. B-ketoacyl synthetase (n-C14:0) (EC 2.3.1.41), encoded by WP_014795043.1 and WP_014795049.1.